Heme O biosynthesis in Micrococcus cohnii

Class: Porphyrin-containing compound metabolism. Proteins placed by automatic annotation (unreviewed entries).

Sub-pathway: heme O from protoheme
Step 1 of 1: heme o synthase (EC 2.5.1.141). Genes: ctaB (HDA30_000723, A0A7W7GN82)
  heme b + (2E,6E)-farnesyl diphosphate + H2O = Fe(II)-heme o + diphosphate [RHEA:28070]
